Cysteine and methionine metabolism - Actinobacillus arthritidis
KEGG pathway aart00270
Organism: Actinobacillus arthritidis (Prokaryotes > Bacteria > other Gammaproteobacteria > Actinobacillus)
Projected from a reference pathway through KEGG orthologs, so not all of it need apply to this organism.
Class: Metabolism > Amino acid metabolism

Cysteine and methionine are sulfur-containing amino acids. Cysteine is synthesized from serine through different pathways in different organism groups. In bacteria and plants, cysteine is converted from serine (via acetylserine) by transfer of hydrogen sulfide. In animals, methionine-derived homocysteine is used as sulfur source and its condensation product with serine (cystathionine) is converted to cysteine. Cysteine is metabolized to pyruvate in multiple routes. Methionine is an essential amino acid, which animals cannot synthesize. In bacteria and plants, methionine is synthesized from aspartate. S-Adenosylmethionine (SAM), synthesized from methionine and ATP, is a methyl group donor in many important transfer reactions including DNA methylation for regulation of gene expression. SAM may also be used to regenerate methionine in the methionine salvage pathway.

## Methionine biosynthesis, aspartate => homoserine => methionine (module M00017, partly present)
Step 1: L-Aspartate => 4-Phospho-L-aspartate. ATP + L-Aspartate <=> ADP + 4-Phospho-L-aspartate (R00480, EC 2.7.2.4). Catalysed by aspartate kinase: lysC (NYR89_03870).
Step 2: 4-Phospho-L-aspartate => L-Aspartate 4-semialdehyde. L-Aspartate 4-semialdehyde + Orthophosphate + NADP+ <=> 4-Phospho-L-aspartate + NADPH + H+ (R02291, EC 1.2.1.11). Catalysed by aspartate-semialdehyde dehydrogenase: asd (NYR89_00025).
Step 3: L-Aspartate 4-semialdehyde <=> L-Homoserine. Reaction R01773 or R01775. No gene is listed for this step.
Step 4: L-Homoserine <=> O-Succinyl-L-homoserine. Succinyl-CoA + L-Homoserine <=> CoA + O-Succinyl-L-homoserine (R01777, EC 2.3.1.46). Catalysed by homoserine O-acetyltransferase/O-succinyltransferase: NYR89_02500.
Step 5: O-Succinyl-L-homoserine => L-Cystathionine. O-Succinyl-L-homoserine + L-Cysteine <=> L-Cystathionine + Succinate (R03260, EC 2.5.1.48). Catalysed by cystathionine gamma-synthase: NYR89_03755.
Step 6: From the product of step 3: L-Homoserine => O-Phospho-L-homoserine. ATP + L-Homoserine <=> ADP + O-Phospho-L-homoserine (R01771, EC 2.7.1.39). Catalysed by homoserine kinase: thrB (NYR89_05680).
Step 7: O-Phospho-L-homoserine => L-Cystathionine. Reaction R13363. No gene is listed for this step.
Step 8: L-Cystathionine => L-Homocysteine. L-Cystathionine + H2O <=> L-Homocysteine + Ammonia + Pyruvate (R01286, EC 4.4.1.13). Catalysed by cysteine-S-conjugate beta-lyase: metC (NYR89_02080).
Step 9: L-Homocysteine => L-Methionine. 5-Methyltetrahydropteroyltri-L-glutamate + L-Homocysteine <=> Tetrahydropteroyltri-L-glutamate + L-Methionine (R04405, EC 2.1.1.14). Catalysed by 5-methyltetrahydropteroyltriglutamate--homocysteine methyltransferase: metE (NYR89_00895).

## Methionine degradation (module M00035, partly present)
Step 1: L-Methionine => S-Adenosyl-L-methionine. Reaction R00177. No gene is listed for this step.
Step 2: S-Adenosyl-L-methionine => S-Adenosyl-L-homocysteine. S-Adenosyl-L-methionine + DNA cytosine <=> S-Adenosyl-L-homocysteine + 5-Methylcytosine in DNA (R04858, EC 2.1.1.37). Catalysed by DNA (cytosine-5)-methyltransferase 1: NYR89_00650.
Step 3: S-Adenosyl-L-homocysteine => L-Homocysteine. S-Adenosyl-L-homocysteine + H2O <=> Adenosine + L-Homocysteine (R00192, EC 3.13.2.1). Catalysed by adenosylhomocysteinase: NYR89_05890.
Step 4: L-Serine + L-Homocysteine => L-Cystathionine. Reaction R01290. No gene is listed for this step.

## Further reactions
* 5'-Methylthioadenosine => S-Methyl-5-thio-D-ribose 1-phosphate. 5'-Methylthioadenosine + Orthophosphate <=> Adenine + S-Methyl-5-thio-D-ribose 1-phosphate (R01402, EC 2.4.2.28). Catalysed by purine-nucleoside/S-methyl-5'-thioadenosine phosphorylase / adenosine deaminase: pgeF (NYR89_02785).
* S-Ribosyl-L-homocysteine => L-Homocysteine. S-Ribosyl-L-homocysteine <=> (S)-4,5-Dihydroxypentane-2,3-dione + L-Homocysteine (R01291, EC 4.4.1.21). Catalysed by S-ribosylhomocysteine lyase: luxS (NYR89_06130).
* L-Serine <=> O-Acetyl-L-serine. L-Serine + Acetyl-CoA <=> O-Acetyl-L-serine + CoA (R00586, EC 2.3.1.30). Catalysed by serine O-acetyltransferase: cysE (NYR89_10220).
* L-Homoserine => O-Acetyl-L-homoserine. Acetyl-CoA + L-Homoserine <=> CoA + O-Acetyl-L-homoserine (R01776, EC 2.3.1.31). Catalysed by homoserine O-acetyltransferase/O-succinyltransferase: NYR89_02500.
* O-Acetyl-L-homoserine => L-Homocysteine. O-Acetyl-L-homoserine + Thiosulfate + Thioredoxin + H+ <=> L-Homocysteine + Sulfite + Thioredoxin disulfide + Acetate (R02026). Catalysed by cystathionine gamma-synthase: NYR89_03755.
* O-Acetyl-L-homoserine => L-Cystathionine. O-Acetyl-L-homoserine + L-Cysteine <=> L-Cystathionine + Acetate (R03217, EC 2.5.1.48). Catalysed by cystathionine gamma-synthase: NYR89_03755.
* O-Succinyl-L-homoserine => 2-Oxobutanoate. O-Succinyl-L-homoserine + H2O <=> 2-Oxobutanoate + Succinate + Ammonia (R00999, EC 2.5.1.48). Catalysed by cystathionine gamma-synthase: NYR89_03755.
* 2-Oxobutanoate <=> (S)-2-Aminobutanoate. (S)-2-Aminobutanoate + 2-Oxoglutarate <=> 2-Oxobutanoate + L-Glutamate (R10991, EC 2.6.1.42). Catalysed by branched-chain amino acid aminotransferase: NYR89_06455.
* (S)-2-Aminobutanoate => gamma-L-Glutamyl-L-2-aminobutyrate. ATP + L-Glutamate + (S)-2-Aminobutanoate <=> ADP + Orthophosphate + gamma-L-Glutamyl-L-2-aminobutyrate (R10993, EC 6.3.2.2). Catalysed by glutamate---cysteine ligase: gshAB (NYR89_10005).
* O-Succinyl-L-homoserine => L-Homocysteine. O-Succinyl-L-homoserine + Hydrogen sulfide <=> L-Homocysteine + Succinate (R01288, EC 2.5.1.48). Catalysed by cystathionine gamma-synthase: NYR89_03755.
* L-Cysteine <=> Pyruvate. L-Cysteine + H2O <=> Hydrogen sulfide + Pyruvate + Ammonia (R00782, EC 4.4.1.13). Catalysed by cysteine-S-conjugate beta-lyase: metC.
* 3-Sulfino-L-alanine => 3-Sulfinylpyruvate. 3-Sulfino-L-alanine + 2-Oxoglutarate <=> 3-Sulfinylpyruvate + L-Glutamate (R02619, EC 2.6.1.1). Catalysed by aspartate aminotransferase: NYR89_03620.
* L-Cysteine <=> Mercaptopyruvate. L-Cysteine + 2-Oxoglutarate <=> Mercaptopyruvate + Glutamate (R00896, EC 2.6.1.1). Catalysed by aspartate aminotransferase: NYR89_03620.
* L-Cysteate <=> 3-Sulfopyruvate. L-Cysteate + 2-Oxoglutarate <=> 3-Sulfopyruvate + L-Glutamate (R02433, EC 2.6.1.1). Catalysed by aspartate aminotransferase: NYR89_03620.
* L-Cystine => Thiocysteine. L-Cystine + H2O <=> Pyruvate + Ammonia + Thiocysteine (R02408, EC 4.4.1.13). Catalysed by cysteine-S-conjugate beta-lyase: metC.
* O-Phospho-L-serine <=> 3-Phosphonooxypyruvate. O-Phospho-L-serine + 2-Oxoglutarate <=> 3-Phosphonooxypyruvate + L-Glutamate (R04173, EC 2.6.1.52). Catalysed by phosphoserine aminotransferase: serC (NYR89_03845).
* (2R)-3-Sulfolactate <=> 3-Sulfopyruvate. (2R)-3-Sulfolactate + NAD+ <=> 3-Sulfopyruvate + NADH + H+ (R07136, EC 1.1.1.37). Catalysed by malate dehydrogenase: mdh (NYR89_00260).
